Organism: Neotamlana sedimentorum. Proteins placed by automatic annotation (unreviewed entries).

Sub-pathway: S-adenosyl-L-methionine from L-methionine
Step 1 of 1: methionine adenosyltransferase (EC 2.5.1.6). Genes: metK (PW52_10110, A0A0D7W8M6)
  L-methionine + ATP + H2O = S-adenosyl-L-methionine + phosphate + diphosphate [RHEA:21080]

Pathway: S-adenosyl-L-methionine biosynthesis (amino-acid biosynthesis) in Neotamlana sedimentorum.
